Pathway: Virion - Lassa virus and SFTS virus - Gambusia affinis (western mosquitofish)
KEGG pathway gaf03273
Organism: Gambusia affinis (western mosquitofish) (Eukaryotes > Animals > Fishes > other Teleostei)
The steps and any description are KEGG's general ones. This genome's genes are matched to them by orthology.
Class: Genetic Information Processing > Information processing in viruses

Genes:
- 122825044: dystroglycan 1 [K06265]
- dag1 (122834014): dystroglycan 1 [K06265]
- tfr1b (122823947): transferrin receptor 1b [K06503]
- tfr1a (122841612): transferrin receptor 1a [K06503]
- lamp1a (122825190): lysosome-associated membrane glycoprotein 1a [K06528]
- lamp2 (122837490): lysosome-associated membrane glycoprotein 2 isoform X1 [K06528]
- lamp1b (122840090): lysosome-associated membrane glycoprotein 1b [K06528]
- nrp2a (122827211): neuropilin-2a isoform X1 [K06819]
- 122839624: neuropilin-2-like isoform X1 [K06819]
- 122822008: myosin-11-like [K10352]
- 122822078: myosin-9-like isoform X1 [K10352]
- 122822120: myosin-10 isoform X1 [K10352]
- myh11a (122829250): myosin-11a isoform X1 [K10352]
- 122830229: myosin-9-like [K10352]
- 122830232: myosin-10-like isoform X1 [K10352]
- pcdh20 (122820087): LOW QUALITY PROTEIN: protocadherin-20 [K16498]
- pcdh7b (122820720): protocadherin-7b isoform X1 [K16498]
- pcdh7a (122829836): protocadherin-7 [K16498]
- pcdh11 (122836923): protocadherin-11 X-linked isoform X1 [K16498]
- pcdh20l (122837039): protocadherin-20 [K16498]
- 122837344: protocadherin-1-like isoform X1 [K16498]
- pcdh1a (122844649): protocadherin-1 isoform X1 [K16498]
- 122846452: protocadherin-9 isoform X1 [K16498]
